MapMan bin: External stimuli response > pathogen > defense mechanisms > WRKY33-dependent plant immunity > transcription factor (WRKY33)
Species: Setaria viridis
Database: MapMan bin assignment (PLAZA 5.0)
Identifier: 26.9.3.3.1
Parent bin: External stimuli response > pathogen > defense mechanisms > WRKY33-dependent plant immunity

Genes assigned to this bin (3):
- LOC117850812 (probable WRKY transcription factor 26)
- LOC117855170 (WRKY transcription factor WRKY24)
- LOC117847284 (WRKY transcription factor WRKY24)
